Organism: Phytohabitans rumicis. Proteins placed by automatic annotation (unreviewed entries).

Sub-pathway: pyridoxal 5'-phosphate from pyridoxine 5'-phosphate
Step 1 of 1: pyridoxal 5'-phosphate synthase (EC 1.4.3.5). Genes: pdxH (Prum_036700, A0A6V8L4V9)
  pyridoxine 5'-phosphate + O2 = pyridoxal 5'-phosphate + H2O2 [RHEA:15149]
  pyridoxamine 5'-phosphate + O2 + H2O = pyridoxal 5'-phosphate + H2O2 + NH4(+) [RHEA:15817]

Pathway: pyridoxal 5'-phosphate salvage (cofactor metabolism) in Phytohabitans rumicis.
